MapMan bin: Redox homeostasis > thiol-based redox regulation > thioredoxin activities > plastidial thioredoxin (WCRKC)
Species: Brassica rapa
Database: MapMan bin assignment (PLAZA 5.0)
Identifier: 10.4.3.9
Parent bin: Redox homeostasis > thiol-based redox regulation > thioredoxin activities

Genes assigned to this bin (2):
- BraA10t45011Z
- BraA10t45234Z
